Organism: [Eubacterium] siraeum DSM 15702. Proteins placed by automatic annotation (unreviewed entries).

Sub-pathway: phosphatidylglycerol from CDP-diacylglycerol
Step 1 of 2: CDP-diacylglycerol--glycerol-3-phosphate 1-phosphatidyltransferase (EC 2.7.8.5). Genes: EUBSIR_00753 (B0MLQ0), pgsA (EUBSIR_01101, B0MMU2)
  a CDP-1,2-diacyl-sn-glycerol + sn-glycerol 3-phosphate = a 1,2-diacyl-sn-glycero-3-phospho-(1'-sn-glycero-3'-phosphate) + CMP + H(+) [RHEA:12593]

Pathway: phosphatidylglycerol biosynthesis (phospholipid metabolism) in [Eubacterium] siraeum DSM 15702.
